# Protein processing in endoplasmic reticulum - Vespa crabro (European hornet)
KEGG pathway vcrb04141
Organism: Vespa crabro (European hornet) (Eukaryotes > Animals > Insects > Hymenoptera)
Projected from a reference pathway through KEGG orthologs, so not all of it need apply to this organism.
Class: Genetic Information Processing > Folding, sorting and degradation

The endoplasmic reticulum (ER) is a subcellular organelle where proteins are folded with the help of lumenal chaperones. Newly synthesized peptides enter the ER via the sec61 pore and are glycosylated. Correctly folded proteins are packaged into transport vesicles that shuttle them to the Golgi complex. Misfolded proteins are retained within the ER lumen in complex with molecular chaperones. Proteins that are terminally misfolded bind to BiP and are directed toward degradation through the proteasome in a process called ER-associated degradation (ERAD). Accumulation of misfolded proteins in the ER causes ER stress and activates a signaling pathway called the unfolded protein response (UPR). In certain severe situations, however, the protective mechanisms activated by the UPR are not sufficient to restore normal ER function and cells die by apoptosis.

## Genes
- Sec61alpha (124430668): protein transport protein Sec61 subunit alpha [K10956]
- Sec61beta (124423970): protein transport protein Sec61 subunit beta [K09481]
- 124428681: protein transport protein Sec61 subunit gamma [K07342]
- Trp1 (124424642): translocation protein SEC62 [K12275]
- Sec63 (124429014): translocation protein SEC63 homolog [K09540]
- Rpn1 (124425803): dolichyl-diphosphooligosaccharide--protein glycosyltransferase subunit 1 [K12666]
- OstDelta (124423414): dolichyl-diphosphooligosaccharide--protein glycosyltransferase subunit 2 [K12667]
- Dad1 (124430502): dolichyl-diphosphooligosaccharide--protein glycosyltransferase subunit DAD1 [K12668]
- Ost48 (124424793): dolichyl-diphosphooligosaccharide--protein glycosyltransferase 48 kDa subunit [K12670]
- Stt3A (124428292): dolichyl-diphosphooligosaccharide--protein glycosyltransferase subunit STT3A [K07151; EC 2.4.99.18]
- Stt3B (124431040): dolichyl-diphosphooligosaccharide--protein glycosyltransferase subunit STT3B isoform X1 [K07151; EC 2.4.99.18]
- Ostgamma (124433082): tumor suppressor candidate 3 [K19478]
- 124432900: oligosaccharyltransferase complex subunit ostc-B [K26501]
- kud (124421730): transmembrane protein 258 [K26502]
- 124428481: protein KRTCAP2 homolog isoform X1 [K28202]
- GCS1 (124422441): mannosyl-oligosaccharide glucosidase GCS1 [K01228; EC 3.2.1.106]
- Sil1 (124428960): nucleotide exchange factor Sil1 [K14001]
- Grp170 (124422716): hypoxia up-regulated protein 1 isoform X1 [K09486]
- Hsc70-3 (124428702): endoplasmic reticulum chaperone BiP isoform X1 [K09490; EC 5.6.1.10]
- shv (124422079): dnaJ homolog shv [K09517]
- 124430750: dnaJ homolog subfamily [K09521]

## Compounds on the reference map, across all species
Calcium cation; (Glc)3 (GlcNAc)2 (Man)9 (Asn)1; (Glc)1 (GlcNAc)2 (Man)9 (Asn)1; (GlcNAc)2 (Man)9 (Asn)1; (GlcNAc)2 (Man)5 (Asn)1; (GlcNAc)2 (Man)8 (Asn)1

## Related pathways
- N-Glycan biosynthesis; Proteasome; Protein export
